Fatty acid biosynthesis in Sedimenticola thiotaurini

Class: Lipid metabolism. Proteins placed by automatic annotation (unreviewed entries).

Member: enoyl-[acyl-carrier-protein] reductase (NADH) (EC 1.3.1.9). Genes: AAY24_07550 (A0A0F7JUJ4)
  a 2,3-saturated acyl-[ACP] + NAD(+) = a (2E)-enoyl-[ACP] + NADH + H(+) [RHEA:10240]
Member: beta-ketoacyl-[acyl-carrier-protein] synthase III (EC 2.3.1.180). Genes: fabH (AAY24_03770, A0A0F7JVN1)
  malonyl-[ACP] + acetyl-CoA + H(+) = 3-oxobutanoyl-[ACP] + CO2 + CoA [RHEA:12080]
Member: 3-hydroxyacyl-[acyl-carrier-protein] dehydratase (EC 4.2.1.59); trans-2-decenoyl-[acyl-carrier-protein] isomerase (EC 5.3.3.14). Genes: fabA (AAY24_08010, A0A0F7JYF5)
  a (3R)-hydroxyacyl-[ACP] = a (2E)-enoyl-[ACP] + H2O [RHEA:13097]
  (3R)-hydroxydecanoyl-[ACP] = (2E)-decenoyl-[ACP] + H2O [RHEA:41860]
  (2E)-decenoyl-[ACP] = (3Z)-decenoyl-[ACP] [RHEA:23568]
Member: 3-oxoacyl-[acyl-carrier-protein] reductase (EC 1.1.1.100). Genes: fabG (AAY24_03775, A0A0F7JY88)
  a (3R)-hydroxyacyl-[ACP] + NADP(+) = a 3-oxoacyl-[ACP] + NADPH + H(+) [RHEA:17397]
Member: beta-ketoacyl-[acyl-carrier-protein] synthase I (EC 2.3.1.41); beta-ketoacyl-[acyl-carrier-protein] synthase II (EC 2.3.1.179). Genes: AAY24_06200 (A0A0F7JTY2), AAY24_03785 (A0A0F7JXW4)
  a fatty acyl-[ACP] + malonyl-[ACP] + H(+) = a 3-oxoacyl-[ACP] + holo-[ACP] + CO2 [RHEA:22836]
  (9Z)-hexadecenoyl-[ACP] + malonyl-[ACP] + H(+) = 3-oxo-(11Z)-octadecenoyl-[ACP] + holo-[ACP] + CO2 [RHEA:55040]
Other members. Genes: acpP (AAY24_03780, A0A0F7JW61), AAY24_02050 (A0A0F7JXI7)
